Protoheme biosynthesis in Pseudomonas trivialis

Class: Porphyrin-containing compound metabolism. Proteins placed by automatic annotation (unreviewed entries).

Sub-pathway: protoheme from protoporphyrin-IX
Step 1 of 1: protoporphyrin ferrochelatase (EC 4.98.1.1); coproporphyrin ferrochelatase (EC 4.99.1.9). Genes: hemH (AA957_10245, A0A0H5A6E2)
  heme b + 2 H(+) = protoporphyrin IX + Fe(2+) [RHEA:22584]
  Fe-coproporphyrin III + 2 H(+) = coproporphyrin III + Fe(2+) [RHEA:49572]

Not placed at a step:
Other members. Genes: AA957_15460 (A0A0H5ASY0)
